Pathway: Biotin metabolism - Leptotrichia alba
KEGG pathway lala00780
Organism: Leptotrichia alba (Prokaryotes > Bacteria > Fusobacteriota > Leptotrichia)
Projected from a reference pathway through KEGG orthologs, so not all of it need apply to this organism.
Only part of this genome's gene assignments is listed here.
Class: Metabolism > Metabolism of cofactors and vitamins

Biotin (vitamin H or vitamin B7) is the essential cofactor of biotin-dependent carboxylases, such as pyruvate carboxylase and acetyl-CoA carboxylase. Mammals cannot synthesize biotin, while in bacteria, fungi, and plants it is synthesized from pimelate thioester through different pathways. In E. coli and many organisms, pimelate thioester is derived from malonyl-ACP. The pathway starts with the methylation to malonyl-ACP methyl ester, followed by the fatty acid chain elongation cycle to form pimeloyl-ACP methyl ester, which is then demethylated to form pimeloyl-ACP. Pimeloyl-ACP is converted to biotin through the final four steps in the biotin bicyclic ring assembly, which are conserved among biotin-producing organisms. In B. subtilis, biotin is derived from pimeloyl-ACP formed by oxidative cleavage of long-chain acyl-ACPs. Some bacteria synthesize biotin from pimeloyl-CoA derived from pimelate. Biotin is covalently attached to biotin-dependent carboxylase by biotin protein ligase, also known as holocarboxylase synthase in mammals, to form an active holocarboxylase. After degradation of the biotinylated carboxylase into biocytin, it is further degraded by biotinidase to release free biotin, which is recycled in holocarboxylase synthesis. Biotin is catabolized by beta-oxidation of the valeric acid side chain or oxidation of sulfur in the heterocyclic ring.

Pimeloyl-ACP biosynthesis, BioC-BioH pathway, malonyl-ACP => pimeloyl-ACP (module M00572, partly present)
1) Malonyl-[acyl-carrier protein] => Malonyl-[acp] methyl ester. Reaction R09543.
2) Malonyl-[acp] methyl ester => 3-Ketoglutaryl-[acp] methyl ester. Malonyl-[acp] methyl ester + Malonyl-[acyl-carrier protein] <=> 3-Ketoglutaryl-[acp] methyl ester + CO2 + Acyl-carrier protein (R10115, EC 2.3.1.179). Catalysed by 3-oxoacyl-[acyl-carrier-protein] synthase II: fabF (AB8B28_04905).
3) 3-Ketoglutaryl-[acp] methyl ester => 3-Hydroxyglutaryl-[acp] methyl ester. 3-Ketoglutaryl-[acp] methyl ester + NADPH + H+ <=> 3-Hydroxyglutaryl-[acp] methyl ester + NADP+ (R10116, EC 1.1.1.100). Catalysed by 3-oxoacyl-[acyl-carrier protein] reductase: fabG (AB8B28_03845), fabG (AB8B28_10195).
4) 3-Hydroxyglutaryl-[acp] methyl ester => Enoylglutaryl-[acp] methyl ester. 3-Hydroxyglutaryl-[acp] methyl ester <=> Enoylglutaryl-[acp] methyl ester + H2O (R10117, EC 4.2.1.59). Catalysed by 3-hydroxyacyl-[acyl-carrier-protein] dehydratase: fabZ (AB8B28_05620).
5) Enoylglutaryl-[acp] methyl ester => Glutaryl-[acp] methyl ester. Reaction R10118.
6) Glutaryl-[acp] methyl ester => 3-Ketopimeloyl-[acp] methyl ester. Glutaryl-[acp] methyl ester + Malonyl-[acyl-carrier protein] <=> 3-Ketopimeloyl-[acp] methyl ester + CO2 + Acyl-carrier protein (R10119, EC 2.3.1.179). Catalysed by 3-oxoacyl-[acyl-carrier-protein] synthase II: fabF.
7) 3-Ketopimeloyl-[acp] methyl ester => 3-Hydroxypimeloyl-[acp] methyl ester. 3-Ketopimeloyl-[acp] methyl ester + NADPH + H+ <=> 3-Hydroxypimeloyl-[acp] methyl ester + NADP+ (R10120, EC 1.1.1.100). Catalysed by 3-oxoacyl-[acyl-carrier protein] reductase: fabG.
8) 3-Hydroxypimeloyl-[acp] methyl ester => Enoylpimeloyl-[acp] methyl ester. 3-Hydroxypimeloyl-[acp] methyl ester <=> Enoylpimeloyl-[acp] methyl ester + H2O (R10121, EC 4.2.1.59). Catalysed by 3-hydroxyacyl-[acyl-carrier-protein] dehydratase: fabZ.
9) Enoylpimeloyl-[acp] methyl ester => Pimeloyl-[acyl-carrier protein] methyl ester. Reaction R10122.
10) Pimeloyl-[acyl-carrier protein] methyl ester => Pimeloyl-[acyl-carrier protein]. Reaction R09725.

Further reactions
  Dethiobiotin => Biotin. Dethiobiotin + Sulfur donor + 2 S-Adenosyl-L-methionine + 2 e- + 2 H+ <=> Biotin + 2 L-Methionine + 2 5'-Deoxyadenosine (R01078, EC 2.8.1.6). Catalysed by biotin synthase: bioB (AB8B28_05185).
